Organism: Pigmentiphaga humi. Proteins placed by automatic annotation (unreviewed entries).

Member: glycerol-3-phosphate dehydrogenase [NAD(P)(+)] (EC 1.1.1.94); glycerol-3-phosphate dehydrogenase (NAD(+)) (EC 1.1.1.8). Genes: gpsA (PIGHUM_02600, A0A3P4B4G0)
  sn-glycerol 3-phosphate + NAD(+) = dihydroxyacetone phosphate + NADH + H(+) [RHEA:11092]
  sn-glycerol 3-phosphate + NADP(+) = dihydroxyacetone phosphate + NADPH + H(+) [RHEA:11096]

Pathway: glycerophospholipid metabolism (membrane lipid metabolism) in Pigmentiphaga humi.
